Organism: Pseudaminobacter salicylatoxidans. Proteins placed by automatic annotation (unreviewed entries).

Sub-pathway: N-formimidoyl-L-glutamate from L-histidine
Step 1 of 3: histidine ammonia-lyase (EC 4.3.1.3). Genes: hutH (C7441_12810, A0A316BJN8)
  L-histidine = trans-urocanate + NH4(+) [RHEA:21232]
Step 2 of 3: urocanate hydratase (EC 4.2.1.49). Genes: hutU (C7441_12814, A0A316BJN7)
  4-imidazolone-5-propanoate = trans-urocanate + H2O [RHEA:13101]
Step 3 of 3: imidazolonepropionase (EC 3.5.2.7). Genes: hutI (C7441_1289, A0A316BJV0)
  4-imidazolone-5-propanoate + H2O = N-formimidoyl-L-glutamate [RHEA:23660]

Pathway: L-histidine degradation into L-glutamate (amino-acid degradation) in Pseudaminobacter salicylatoxidans.
